Tyrosine, Tryptophan, and Phenylalanine Metabolism in Bdellovibrio exovorus JSS
Subsystem of EMBL GEMs Bdellovibrio exovorus JSS, a genome-scale metabolic model of Bdellovibrio exovorus JSS. It holds 11 reactions and 8 genes.
The model file names no subsystems; reactions are grouped by the subsystem or pathway that their identifiers have in BiGG, VMH, KEGG or MetaCyc, so a group may be only a fragment of its pathway.

1. 3-deoxy-D-arabino-heptulosonate 7-phosphate synthetase (DDPA), EC 2.5.1.54
   D-Erythrose 4-phosphate + H2O + Phosphoenolpyruvate → 2-Dehydro-3-deoxy-D-arabino-heptonate 7-phosphate + Phosphate  (cytosol)
   Genes: WP_015469192.1

2. 3-dehydroquinate synthase (DHQS), EC 4.2.3.4
   2-Dehydro-3-deoxy-D-arabino-heptonate 7-phosphate → 3-Dehydroquinate + Phosphate  (cytosol)
   Genes: WP_015469185.1

3. 3-dehydroquinate dehydratase, irreversible (DHQTi), EC 4.2.1.10
   3-Dehydroquinate → 3-Dehydroshikimate + H2O  (cytosol)
   Genes: WP_015469421.1

4. Shikimate dehydrogenase (SHK3Dr), EC 1.1.1.282
   3-Dehydroshikimate + H+ + NADPH ⇌ NADP+ + Shikimate  (cytosol)
   Genes: WP_015469187.1

5. Shikimate kinase (SHKK), EC 2.7.1.71
   ATP + Shikimate → ADP + H+ + Shikimate 5-phosphate  (cytosol)
   Genes: WP_015469187.1

6. 3-phosphoshikimate 1-carboxyvinyltransferase (PSCVT), EC 2.5.1.19
   Phosphoenolpyruvate + Shikimate 5-phosphate ⇌ 5-O-(1-Carboxyvinyl)-3-phosphoshikimate + Phosphate  (cytosol)
   Genes: WP_015469186.1

7. Chorismate synthase (CHORS), EC 4.2.3.5
   5-O-(1-Carboxyvinyl)-3-phosphoshikimate → Chorismate + Phosphate  (cytosol)
   Genes: WP_015469188.1

8. Chorismate mutase (CHORM), EC 5.4.99.5
   Chorismate → Prephenate  (cytosol)
   Genes: WP_015469192.1

9. Prephenate dehydratase (PPNDH), EC 4.2.1.91
   H+ + Prephenate → CO2 + H2O + Phenylpyruvate  (cytosol)

10. Phenylalanine transaminase (PHETA1), EC 2.6.1.9
   2-Oxoglutarate + L-Phenylalanine ⇌ L-Glutamate + Phenylpyruvate  (cytosol)
   Genes: WP_015469543.1 or WP_015470780.1

11. Tyrosine transaminase (TYRTA), EC 2.6.1.1, 2.6.1.5, 2.6.1.57
   2-Oxoglutarate + L-Tyrosine ⇌ 3-(4-Hydroxyphenyl)pyruvate + L-Glutamate  (cytosol)
   Genes: WP_015469543.1 or WP_015470780.1

Genes: WP_015469192.1, WP_015469188.1, WP_015469185.1, WP_015469421.1, WP_015469543.1, WP_015470780.1, WP_015469186.1, WP_015469187.1